glycine biosynthesis I

Organism: Zea mays Ky21
Source: MaizeGDB_E2P2_Ky21 E2P2 pathway table (computationally predicted pathway/genome database)

Steps:
1. L-serine + a tetrahydrofolate <=> glycine + a 5,10-methylenetetrahydrofolate + H2O (EC 2.1.2.1; GLYOHMETRANS-RXN)
   enzyme: glycine hydroxymethyltransferase, encoded by Zm00031ab031380, Zm00031ab051780, Zm00031ab058950, Zm00031ab151470, Zm00031ab167040, Zm00031ab176550, Zm00031ab331200, Zm00031ab380950, Zm00031ab393140

Genes (9): Zm00031ab031380, Zm00031ab051780, Zm00031ab058950, Zm00031ab151470, Zm00031ab167040, Zm00031ab176550, Zm00031ab331200, Zm00031ab380950, Zm00031ab393140

Identifier: GLYSYN-PWY
Pathway class: Glycine Biosynthesis
Linked pathways: L-serine -> L-serine biosynthesis I
Evidence in the reference record: experimental

Summary (from the reference record of this pathway):
General Background Saccharomyces cerevisiae can biosynthesize glycine via three different pathways. When the cells are grown with glucose as the carbon source, two alternative pathways operate. In one pathway L-threonine aldolase, encoded by GLY1, produces glycine from L-threonine (which is produced from the glycolytic intermediate oxaloacetate) (see glycine biosynthesis IV). In the other pathway glycine is formed from L-serine (a product of 3-phospho-D-glycerate, another glycolytic intermediate) via two serine hydroxymethyltransferases - a cytosolic enzyme (SHMT2) and a mitochondrial enzyme (SHMT1) (see glycine biosynthesis I). The two isoforms are reported to work in opposite directions, depending on the culture conditions [PMID 9398220]. When the cells are grown with a non-fermentable carbon source, such as ethanol and acetate, glycine is produced from glyoxylate, a product of the glyoxylate cycle, by the enzyme alanine--glyoxylate aminotransferase 1 (see glycine biosynthesis III). About This Pathway This single reaction pathway, catalyzed by serine hydroxymethyltransferase, is the major pathway for biosynthesis of glycine in Escherichia coli K-12, and the main source for one carbon units, which are stored in the form of 5,10-methylenetetrahydropteroyl mono-L-glutamate. In Saccharomyces cerevisiae, mitochondrial and cytoplasmic serine hydroxymethyltransferase (SHMT) isozymes are encoded by distinct nuclear genes (SHM1 and SHM2). As in Escherichia coli, SHMT is the major provider of not only glycine, but also of one-carbon units [PMID 9398220]. When yeast was grown on L-serine as the primary one-carbon source, the cytoplasmic isozyme was the main provider of glycine and one-carbon groups for purine synthesis. When grown on glycine, the mitochondrial SHMT was the predominant isozyme catalyzing the synthesis of serine from glycine and one-carbon units. However, when both serine and glycine were present, the mitochondrial SHMT made a significant contribution of one-carbon units, but not glycine, for purine synthesis [PMID 9398220].
